A6K5M8
Organism: Rattus norvegicus (translated from human by orthology)
Identifier: A6K5M8

Regulation collected from pathway and interaction resources:
1. Foxp3 regulates transcription of A6K5M8 [HTRIdb; PMID 20554955]
2. Gata3 induces transcription of A6K5M8 [DoRothEA-A, HTRI, HTRIdb, PAZAR, DoRothEA confidence A; PMID 19559773]